Sulfate assimilation in Fibroporia radiculosa

Class: Sulfur metabolism. Proteins placed by automatic annotation (unreviewed entries).

Member: sulfate adenylyltransferase (EC 2.7.7.4); adenylyl-sulfate kinase (EC 2.7.1.25). Genes: MET3 (FIBRA_03549, J4GNJ4)
  sulfate + ATP + H(+) = adenosine 5'-phosphosulfate + diphosphate [RHEA:18133]
  adenosine 5'-phosphosulfate + ATP = 3'-phosphoadenylyl sulfate + ADP + H(+) [RHEA:24152]
